Inorganic Ion Transport and Metabolism in Vibrio diazotrophicus NBRC 103148
Subsystem of EMBL GEMs Vibrio diazotrophicus NBRC 103148, a genome-scale metabolic model of Vibrio diazotrophicus NBRC 103148. It holds 40 reactions and 47 genes.
The model file names no subsystems; reactions are grouped by the subsystem or pathway that their identifiers have in BiGG, VMH, KEGG or MetaCyc, so a group may be only a fragment of its pathway.

1. Arsenate reductase (ASR), EC 1.20.4.1
   Arsenate + 2 Reduced glutathione -> Arsenite + Oxidized glutathione + H2O  (cytosol)
   Genes: arsC

2. Calcium / sodium antiporter (1:1) (CAt6pp)
   Calcium [cytosol] + Sodium [periplasm] <-> Sodium [cytosol] + Calcium [periplasm]
   Genes: AAGA51_RS01730 or AAGA51_RS19465

3. Chloride transport out via proton antiport (2:1) (periplasm) (CLt3_2pp)
   H+ [cytosol] + 2 Chloride [periplasm] -> 2 Chloride [cytosol] + H+ [periplasm]
   Genes: clcA

4. Cuprous Oxidase (Cu+1) (CU1Opp), EC 1.16.3
   4 Cu+ + 4 H+ + O2 -> 4 Cu2+ + 2 H2O  (periplasm)
   Genes: AAGA51_RS15180

5. Copper transport in via permease (no H+) (CU2tpp)
   Cu2+ [periplasm] -> Cu2+ [cytosol]
   Genes: AAGA51_RS16740

6. Cyanide sulfurtransferase (periplasmic) (CYANSTpp), EC 2.8.1.1
   Hydrogen cyanide + Thiosulfate -> H+ + Sulfite + Thiocyanate  (periplasm)
   Genes: AAGA51_RS20405

7. Iron transport from ferric-dicitrate via ABC system (periplasm) (FE3DCITabcpp)
   ATP [cytosol] + H2O [cytosol] + Fe(III)dicitrate [periplasm] -> ADP [cytosol] + 2 Citrate [cytosol] + Fe3+ [cytosol] + H+ [cytosol] + Phosphate [cytosol]
   Genes: (fhuB and AAGA51_RS13055 and AAGA51_RS13060) or (AAGA51_RS21815 and AAGA51_RS21820 and fecD and fecE) or (AAGA51_RS21815 and AAGA51_RS21820 and fecD and uvrA)

8. Fe-enterobactin transport via ABC system (periplasm) (FEENTERabcpp), EC 3.6.3.34
   ATP [cytosol] + H2O [cytosol] + Fe-enterobactin [periplasm] -> ADP [cytosol] + Fe-enterobactin [cytosol] + H+ [cytosol] + Phosphate [cytosol]

9. Fe-enterobactin reduction (Fe(III)-unloading) (FEENTERR3)
   2 Fe-enterobactin + Reduced riboflavin -> 2 Enterochelin + 2 Fe2+ + 2 H+ + Riboflavin  (cytosol)

10. Iron (Fe+2) transport out via proton antiport (periplasm) (FE2t3pp)
   Fe2+ [cytosol] + H+ [periplasm] -> H+ [cytosol] + Fe2+ [periplasm]
   Genes: fieF

11. Iron (II) transport via ABC system (periplasm) (FE2abcpp)
   ATP [cytosol] + H2O [cytosol] + Fe2+ [periplasm] -> ADP [cytosol] + Fe2+ [cytosol] + H+ [cytosol] + Phosphate [cytosol]
   Genes: feoB

12. Iron (+2) transport in via permease (no H+) (FE2tpp)
   Fe2+ [periplasm] -> Fe2+ [cytosol]
   Genes: AAGA51_RS16740

13. Ferroxidase (FEROpp), EC 1.16.3.1
   4 Fe2+ + 4 H+ + O2 -> 4 Fe3+ + 2 H2O  (periplasm)
   Genes: AAGA51_RS15180

14. Iron (III) transport via ABC system (periplasm to cytoplasm) (FE3abcpp), EC 3.6.3.30
   ATP [cytosol] + H2O [cytosol] + Fe3+ [periplasm] -> ADP [cytosol] + Fe3+ [cytosol] + H+ [cytosol] + Phosphate [cytosol]
   Genes: AAGA51_RS02465 and AAGA51_RS02460 and AAGA51_RS02455

15. Enterochelin transport (secretion periplasm) (FEENTERtex)
   Enterochelin [periplasm] + H+ [periplasm] -> H+ [cytosol] + Enterochelin [extracellular space]
   Genes: tolC

16. Mercury (Hg+2) transport out via proton antiport (periplasm) (HG2t3pp)
   Hg2+ [cytosol] + H+ [periplasm] -> H+ [cytosol] + Hg2+ [periplasm]
   Genes: fieF

17. Magnesium (Mg+2) ABC transporter (ubtake, periplasm) (MG2uabcpp), EC 3.6.3.2
   ATP [cytosol] + H2O [cytosol] + Magnesium [periplasm] -> ADP [cytosol] + H+ [cytosol] + Magnesium [cytosol] + Phosphate [cytosol]
   Genes: AAGA51_RS01095

18. Molybdate transport via ABC system (periplasm) (MOBDabcpp), EC 3.6.3.29
   ATP [cytosol] + H2O [cytosol] + Molybdate [periplasm] -> ADP [cytosol] + H+ [cytosol] + Molybdate [cytosol] + Phosphate [cytosol]
   Genes: (AAGA51_RS12865 and cysW and cysT) or (modC and modB and modA) or (AAGA51_RS12865 and cysW and cysT and cysP)

19. Nitrious oxide transport (diffusion) (N2Otpp)
   Nitrous oxide [periplasm] <-> Nitrous oxide [cytosol]
   Genes: none (spontaneous)

20. Sodium proton antiporter (H:NA is 1.5) (periplasm) (NAt3_1p5pp)
   2 Sodium [cytosol] + 3 H+ [periplasm] -> 3 H+ [cytosol] + 2 Sodium [periplasm]
   Genes: nhaB

21. Sodium proton antiporter (H:NA is 2) (periplasm) (NAt3_2pp)
   Sodium [cytosol] + 2 H+ [periplasm] -> 2 H+ [cytosol] + Sodium [periplasm]
   Genes: nhaA

22. Sodium transport out via proton antiport (cytoplasm to periplasm) (NAt3pp)
   Sodium [cytosol] + H+ [periplasm] -> H+ [cytosol] + Sodium [periplasm]
   Genes: AAGA51_RS02875 or AAGA51_RS08705 or AAGA51_RS13570 or AAGA51_RS15100

23. Ammonia reversible transport (periplasm) (NH4tpp)
   Ammonium [periplasm] <-> Ammonium [cytosol]
   Genes: none (spontaneous)

24. Nickle (Ni+2) transport out via proton antiport (periplasm) (NI2t3pp)
   Nickel [cytosol] + H+ [periplasm] -> H+ [cytosol] + Nickel [periplasm]
   Genes: fieF or dmeF

25. NO transport (diffusion) (NOtpp)
   Nitric oxide [periplasm] <-> Nitric oxide [cytosol]
   Genes: none (spontaneous)

26. O2 transport via diffusion (periplasm) (O2tpp)
   O2 [periplasm] <-> O2 [cytosol]
   Genes: none (spontaneous)

27. Phosphate transport via ABC system (uptake, periplasm) (PIuabcpp), EC 3.6.3.27
   ATP [cytosol] + H2O [cytosol] + Phosphate [periplasm] -> ADP [cytosol] + H+ [cytosol] + 2 Phosphate [cytosol]
   Genes: WP_042489607.1 and AAGA51_RS03110 and pstA and pstB

28. Sulfate transport via ABC system (periplasm) (SULabcpp), EC 3.6.3.25
   ATP [cytosol] + H2O [cytosol] + Sulfate [periplasm] -> ADP [cytosol] + H+ [cytosol] + Phosphate [cytosol] + Sulfate [cytosol]
   Genes: (AAGA51_RS12865 and cysW and cysT) or (modC and modB and modA) or (AAGA51_RS12865 and cysW and cysT and cysP)

29. Thiosulfate transport via ABC system (periplasm) (TSULabcpp), EC 3.6.3.25
   ATP [cytosol] + H2O [cytosol] + Thiosulfate [periplasm] -> ADP [cytosol] + H+ [cytosol] + Phosphate [cytosol] + Thiosulfate [cytosol]
   Genes: (AAGA51_RS12865 and cysW and cysT) or (AAGA51_RS12865 and cysW and cysT and cysP)

30. Cadmium (Cd+2) transport out via proton antiport (periplasm) (CD2t3pp)
   Cadmium [cytosol] + H+ [periplasm] -> H+ [cytosol] + Cadmium [periplasm]
   Genes: fieF or dmeF

31. Cadmium (+2) transport in via permease (no H+) (CD2tpp)
   Cadmium [periplasm] -> Cadmium [cytosol]
   Genes: AAGA51_RS16740

32. Cobalt (Co+2) transport out via proton antiport (periplasm) (COBALT2t3pp)
   Co2+ [cytosol] + H+ [periplasm] -> H+ [cytosol] + Co2+ [periplasm]
   Genes: fieF or dmeF

33. Cobalt transport in via permease (no H+) (COBALT2tpp)
   Co2+ [periplasm] -> Co2+ [cytosol]
   Genes: AAGA51_RS16740

34. Potassium transport in via proton symport (periplasm) (Kt2pp)
   H+ [periplasm] + Potassium [periplasm] -> H+ [cytosol] + Potassium [cytosol]
   Genes: trkA or (AAGA51_RS08980 and trkA) or (trkA and AAGA51_RS15240) or (AAGA51_RS08980 and trkA and AAGA51_RS15240)

35. Potassium transport out via proton antiport (periplasm) (Kt3pp)
   Potassium [cytosol] + H+ [periplasm] -> H+ [cytosol] + Potassium [periplasm]
   Genes: kefB or AAGA51_RS08705 or AAGA51_RS15100

36. Manganese (Mn+2) transport out via proton antiport (periplasm) (MN2t3pp)
   Mn2+ [cytosol] + H+ [periplasm] -> H+ [cytosol] + Mn2+ [periplasm]
   Genes: fieF or dmeF

37. Manganese transport in via permease (no H+) (MN2tpp)
   Mn2+ [periplasm] -> Mn2+ [cytosol]
   Genes: AAGA51_RS16740

38. Zinc (Zn+2) transport out via proton antiport (periplasm) (ZN2t3pp)
   Zinc [cytosol] + H+ [periplasm] -> H+ [cytosol] + Zinc [periplasm]
   Genes: fieF or dmeF

39. Zinc transport in via permease (no H+) (ZN2tpp)
   Zinc [periplasm] -> Zinc [cytosol]
   Genes: AAGA51_RS16740

40. Zinc (Zn+2) transport via ABC system (periplasm) (ZNabcpp), EC 3.6.3.5
   ATP [cytosol] + H2O [cytosol] + Zinc [periplasm] -> ADP [cytosol] + H+ [cytosol] + Phosphate [cytosol] + Zinc [cytosol]
   Genes: znuA and znuC and znuB